Glycolysis in Genlisea aurea

Class: Carbohydrate degradation. Proteins placed by automatic annotation (unreviewed entries).

Sub-pathway: D-glyceraldehyde 3-phosphate and glycerone phosphate from D-glucose
Step 1 of 4: hexokinase (EC 2.7.1.1). Genes: M569_13980 (S8C286)
  a D-hexose + ATP = a D-hexose 6-phosphate + ADP + H(+) [RHEA:22740]
  D-fructose + ATP = D-fructose 6-phosphate + ADP + H(+) [RHEA:16125]
Step 2 of 4: glucose-6-phosphate isomerase (EC 5.3.1.9). Genes: pgi (M569_03544, S8D1J3), pgi (M569_09809, S8DPI5)
  alpha-D-glucose 6-phosphate = beta-D-fructose 6-phosphate [RHEA:11816]
Step 3 of 4: diphosphate--fructose-6-phosphate 1-phosphotransferase (EC 2.7.1.90). Genes: M569_08905 (S8CM91)
  beta-D-fructose 6-phosphate + diphosphate = beta-D-fructose 1,6-bisphosphate + phosphate + H(+) [RHEA:13613]
Step 3 of 4: 6-phosphofructokinase (EC 2.7.1.11). Genes: M569_11969 (S8C7P8), M569_04403 (S8CU95), M569_13894 (S8DMN6), M569_01738 (S8EAU9)
  beta-D-fructose 6-phosphate + ATP = beta-D-fructose 1,6-bisphosphate + ADP + H(+) [RHEA:16109]
Step 4 of 4: fructose-bisphosphate aldolase (EC 4.1.2.13). Genes: M569_10884 (S8CAG8), M569_09016 (S8CFQ6), M569_05257 (S8CRS6), M569_03117 (S8D2K5), M569_02260 (S8D525), M569_11067 (S8DUY5)
  beta-D-fructose 1,6-bisphosphate = D-glyceraldehyde 3-phosphate + dihydroxyacetone phosphate [RHEA:14729]

Sub-pathway: pyruvate from D-glyceraldehyde 3-phosphate
Step 3 of 5: phosphoglycerate mutase (2,3-diphosphoglycerate-dependent) (EC 5.4.2.11); phosphoglycerate mutase (2,3-diphosphoglycerate-independent) (EC 5.4.2.12). Genes: M569_01529 (S8D6Z6)
  (2R)-2-phosphoglycerate = (2R)-3-phosphoglycerate [RHEA:15901]
Step 5 of 5: pyruvate kinase (EC 2.7.1.40). Genes: M569_17605 (S8BRF8), M569_15194 (S8C589), M569_10635 (S8CB31), M569_04532 (S8CSH0), M569_03952 (S8CVG2), M569_13751 (S8DE44), M569_06907 (S8DX75)
  pyruvate + ATP = phosphoenolpyruvate + ADP + H(+) [RHEA:18157]

Not placed at a step:
Other members. Genes: M569_17137 (S8BSV3), M569_15988 (S8BWT7), M569_14427 (S8C136), M569_13892 (S8C2L7), M569_09368 (S8CF08), M569_10608 (S8CHT4), M569_04080 (S8CZZ6), M569_03807 (S8D0W1), M569_01611 (S8D6R8), M569_15819 (S8D8H6), M569_08795 (S8E133), M569_03082 (S8E749)
